CMP-3-deoxy-D-manno-octulosonate biosynthesis in Stenotrophomonas tumulicola

Class: Nucleotide-sugar biosynthesis. Proteins placed by automatic annotation (unreviewed entries).

Sub-pathway: CMP-3-deoxy-D-manno-octulosonate from 3-deoxy-D-manno-octulosonate and CTP
Step 1 of 1: 3-deoxy-manno-octulosonate cytidylyltransferase (EC 2.7.7.38). Genes: kdsB (H4O11_01330, A0A7W3FJ18)
  3-deoxy-alpha-D-manno-oct-2-ulosonate + CTP = CMP-3-deoxy-beta-D-manno-octulosonate + diphosphate [RHEA:23448]
